Organism: Amborella trichopoda
Source: MapMan bin assignment (PLAZA 5.0)

Genes assigned to this bin (7):
ATR1156G033 ATR1088G046 ATR1088G043 ATR0661G004 ATR0030G032 ATR0686G204 ATR0580G288

MapMan bin: Protein modification > hydroxylation > prolyl hydroxylase
Identifier: 18.9.1
Parent bin: Protein modification > hydroxylation
